Inorganic Ion Transport and Metabolism in Vulgatibacter incomptus DSM 27710
Subsystem of EMBL GEMs Vulgatibacter incomptus DSM 27710, a genome-scale metabolic model of Vulgatibacter incomptus DSM 27710. It holds 33 reactions and 22 genes.
The model file names no subsystems; reactions are grouped by the subsystem or pathway that their identifiers have in BiGG, VMH, KEGG or MetaCyc, so a group may be only a fragment of its pathway.

1. Calcium / sodium antiporter (1:1)
   Calcium [cytosol] + Sodium [periplasm] <-> Sodium [cytosol] + Calcium [periplasm]
   Genes: WP_050727642.1

2. Chloride transport out via proton antiport (2:1) (periplasm)
   H+ [cytosol] + 2 Chloride [periplasm] -> 2 Chloride [cytosol] + H+ [periplasm]
   Genes: WP_082343373.1

3. Cobalt (Co+2) ABC transporter (periplasm)
   ATP [cytosol] + Co2+ [cytosol] + H2O [cytosol] -> ADP [cytosol] + H+ [cytosol] + Phosphate [cytosol] + Co2+ [periplasm]
   Genes: WP_050725201.1

4. Cobalt (Co+2) transport out via proton antiport (periplasm)
   Co2+ [cytosol] + H+ [periplasm] -> H+ [cytosol] + Co2+ [periplasm]
   Genes: WP_050724930.1 or WP_050727347.1

5. Cuprous Oxidase (Cu+1), EC 1.16.3
   4 Cu+ + 4 H+ + O2 -> 4 Cu2+ + 2 H2O  (periplasm)
   Genes: WP_050726212.1

6. Copper transport in via permease (no H+)
   Cu2+ [periplasm] -> Cu2+ [cytosol]

7. Copper (Cu+2) ABC transporter (periplasm), EC 3.6.3.4
   ATP [cytosol] + Cu2+ [cytosol] + H2O [cytosol] -> ADP [cytosol] + H+ [cytosol] + Phosphate [cytosol] + Cu2+ [periplasm]
   Genes: WP_050724877.1 or WP_050725201.1

8. Fe-enterobactin transport via ABC system (periplasm), EC 3.6.3.34
   ATP [cytosol] + H2O [cytosol] + Fe-enterobactin [periplasm] -> ADP [cytosol] + Fe-enterobactin [cytosol] + H+ [cytosol] + Phosphate [cytosol]

9. Fe-enterobactin reduction (Fe(III)-unloading)
   2 Fe-enterobactin + Reduced FMN -> 2 Enterochelin + 2 Fe2+ + FMN + 2 H+  (cytosol)

10. Glycosyl transferase
   Enterochelin + UDPglucose -> H+ + UDP + Enterobactin monoglycosylated  (cytosol)

11. Glycosyl transferase
   UDPglucose + Enterobactin monoglycosylated -> H+ + UDP + Salmochelin-S4  (cytosol)

12. Iron (Fe+2) transport out via proton antiport (periplasm)
   Fe2+ [cytosol] + H+ [periplasm] -> H+ [cytosol] + Fe2+ [periplasm]
   Genes: WP_050727347.1

13. Iron (II) transport via ABC system (periplasm)
   ATP [cytosol] + H2O [cytosol] + Fe2+ [periplasm] -> ADP [cytosol] + Fe2+ [cytosol] + H+ [cytosol] + Phosphate [cytosol]
   Genes: WP_050724193.1 or WP_050727461.1

14. Ferroxidase, EC 1.16.3.1
   4 Fe2+ + 4 H+ + O2 -> 4 Fe3+ + 2 H2O  (periplasm)
   Genes: WP_050726212.1

15. Enterochelin transport (secretion periplasm)
   Enterochelin [periplasm] + H+ [periplasm] -> H+ [cytosol] + Enterochelin [extracellular space]

16. Magnesium (Mg+2) ABC transporter (ubtake, periplasm), EC 3.6.3.2
   ATP [cytosol] + H2O [cytosol] + Magnesium [periplasm] -> ADP [cytosol] + H+ [cytosol] + Magnesium [cytosol] + Phosphate [cytosol]
   Genes: WP_050726270.1 or WP_082343418.1

17. Manganese (Mn+2) transport out via proton antiport (periplasm)
   Mn2+ [cytosol] + H+ [periplasm] -> H+ [cytosol] + Mn2+ [periplasm]
   Genes: WP_050724930.1 or WP_050727347.1

18. Sodium proton antiporter (H:NA is 2) (periplasm)
   Sodium [cytosol] + 2 H+ [periplasm] -> 2 H+ [cytosol] + Sodium [periplasm]
   Genes: WP_050724612.1

19. Sodium transport out via proton antiport (cytoplasm to periplasm)
   Sodium [cytosol] + H+ [periplasm] -> H+ [cytosol] + Sodium [periplasm]
   Genes: WP_050725112.1 or WP_050726701.1 or WP_050727503.1 or WP_050727626.1

20. Ammonia reversible transport (periplasm)
   Ammonium [periplasm] <-> Ammonium [cytosol]
   Genes: none (spontaneous)

21. Nickle (Ni+2) ABC transporter (periplasm), EC 3.6.3.24
   ATP [cytosol] + H2O [cytosol] + Nickel [cytosol] -> ADP [cytosol] + H+ [cytosol] + Phosphate [cytosol] + Nickel [periplasm]
   Genes: WP_050725201.1

22. Nickle (Ni+2) transport out via proton antiport (periplasm)
   Nickel [cytosol] + H+ [periplasm] -> H+ [cytosol] + Nickel [periplasm]
   Genes: WP_050724930.1 or WP_050727347.1

23. O2 transport via diffusion (periplasm)
   O2 [periplasm] <-> O2 [cytosol]
   Genes: none (spontaneous)

24. Salmochelin S4 transport secretion periplasm
   H+ [periplasm] + Salmochelin-S4 [periplasm] -> H+ [cytosol] + Salmochelin-S4 [extracellular space]

25. Cadmium (Cd+2) ABC transporter (periplasm), EC 3.6.3.46
   ATP [cytosol] + Cadmium [cytosol] + H2O [cytosol] -> ADP [cytosol] + H+ [cytosol] + Phosphate [cytosol] + Cadmium [periplasm]
   Genes: WP_050725201.1

26. Cadmium (+2) transport in via permease (no H+)
   Cadmium [periplasm] -> Cadmium [cytosol]

27. Cadmium (Cd+2) transport out via proton antiport (periplasm)
   Cadmium [cytosol] + H+ [periplasm] -> H+ [cytosol] + Cadmium [periplasm]
   Genes: WP_050724930.1 or WP_050727347.1

28. Potassium ABC transporter (periplasm), EC 3.6.3.12
   ATP [cytosol] + H2O [cytosol] + Potassium [periplasm] -> ADP [cytosol] + H+ [cytosol] + Potassium [cytosol] + Phosphate [cytosol]
   Genes: WP_050724297.1 and WP_050724298.1 and WP_050724299.1

29. Potassium transport out via proton antiport (periplasm)
   Potassium [cytosol] + H+ [periplasm] -> H+ [cytosol] + Potassium [periplasm]
   Genes: WP_050725722.1 or WP_050726701.1 or WP_050727503.1

30. Potassium transport in via proton symport (periplasm)
   H+ [periplasm] + Potassium [periplasm] -> H+ [cytosol] + Potassium [cytosol]
   Genes: WP_050725113.1 or WP_082343165.1

31. Zinc (Zn+2) ABC transporter, efflux (periplasm), EC 3.6.3.5
   ATP [cytosol] + H2O [cytosol] + Zinc [cytosol] -> ADP [cytosol] + H+ [cytosol] + Phosphate [cytosol] + Zinc [periplasm]
   Genes: WP_050725201.1

32. Zinc transport in via permease (no H+)
   Zinc [periplasm] -> Zinc [cytosol]

33. Zinc (Zn+2) transport out via proton antiport (periplasm)
   Zinc [cytosol] + H+ [periplasm] -> H+ [cytosol] + Zinc [periplasm]
   Genes: WP_050724930.1 or WP_050727347.1

Genes: WP_050727642.1, WP_050725201.1, WP_050724930.1, WP_050727347.1, WP_082343373.1, WP_050726212.1, WP_050724877.1, WP_050724193.1, WP_050727461.1, WP_050724297.1, WP_050724298.1, WP_050724299.1, WP_050725113.1, WP_082343165.1, WP_050725722.1, WP_050726701.1, WP_050727503.1, WP_050726270.1, WP_082343418.1, WP_050724612.1, WP_050725112.1, WP_050727626.1